Organism: Musa acuminata
Source: MapMan bin assignment (PLAZA 5.0)

Genes assigned to this bin (2):
- Ma04_g21960
- Ma05_g11390

MapMan bin: Protein biosynthesis > ribosome biogenesis > rRNA biosynthesis > RNA endonuclease (FCF1)
Identifier: 17.1.1.7
Parent bin: Protein biosynthesis > ribosome biogenesis > rRNA biosynthesis
